Organism: Ancylobacter pratisalsi. Proteins placed by automatic annotation (unreviewed entries).

Member: lipid IVA 3-deoxy-D-manno-octulosonic acid transferase (EC 2.4.99.12). Genes: G3A50_08880 (A0A6P1YNK7)
  lipid IVA (E. coli) + CMP-3-deoxy-beta-D-manno-octulosonate = alpha-Kdo-(2->6)-lipid IVA (E. coli) + CMP + H(+) [RHEA:28066]

Pathway: LPS core biosynthesis (bacterial outer membrane biogenesis) in Ancylobacter pratisalsi.
